Organism: Aquitalea aquatica. Proteins placed by automatic annotation (unreviewed entries).

Sub-pathway: alpha-ribazole from 5,6-dimethylbenzimidazole
Step 1 of 2: nicotinate-nucleotide--dimethylbenzimidazole phosphoribosyltransferase (EC 2.4.2.21). Genes: cobT (H2Z84_03415, A0A838Y9T4)
  5,6-dimethylbenzimidazole + nicotinate beta-D-ribonucleotide = alpha-ribazole 5'-phosphate + nicotinate + H(+) [RHEA:11196]

Pathway: alpha-ribazole biosynthesis (nucleoside biosynthesis) in Aquitalea aquatica.
